Protein modification > glycosylation > N-linked glycosylation > complex N-glycan maturation
Fragaria vesca, MapMan bin assignment (PLAZA 5.0)

Identifier: 18.1.1.6
Parent bin: Protein modification > glycosylation > N-linked glycosylation
Child terms with annotated genes: Protein modification > glycosylation > N-linked glycosylation > complex N-glycan maturation > class-I glucosidase I (1); Protein modification > glycosylation > N-linked glycosylation > complex N-glycan maturation > alpha-1,4-fucosyltransferase (1); Protein modification > glycosylation > N-linked glycosylation > complex N-glycan maturation > class-II glucosidase II heterodimer (2); Protein modification > glycosylation > N-linked glycosylation > complex N-glycan maturation > class-I alpha-mannosidase I (2); Protein modification > glycosylation > N-linked glycosylation > complex N-glycan maturation > class-II alpha-mannosidase II (1); Protein modification > glycosylation > N-linked glycosylation > complex N-glycan maturation > N-acetylglucosamine transferase (GnT-I) (1); Protein modification > glycosylation > N-linked glycosylation > complex N-glycan maturation > N-acetylglucosaminyltransferase (GnT-II) (1); Protein modification > glycosylation > N-linked glycosylation > complex N-glycan maturation > beta-1,2-xylosyltransferase (2); Protein modification > glycosylation > N-linked glycosylation > complex N-glycan maturation > alpha-1,3-fucosyltransferase (1); Protein modification > glycosylation > N-linked glycosylation > complex N-glycan maturation > beta-1,3-galactosyltransferase (1)

Protein modification > glycosylation > N-linked glycosylation > complex N-glycan maturation > class-I glucosidase I (1):
- FvH4_4g23960

Protein modification > glycosylation > N-linked glycosylation > complex N-glycan maturation > alpha-1,4-fucosyltransferase (1):
- FvH4_5g31230

Protein modification > glycosylation > N-linked glycosylation > complex N-glycan maturation > class-II glucosidase II heterodimer (2):
FvH4_1g25070, FvH4_3g45911

Protein modification > glycosylation > N-linked glycosylation > complex N-glycan maturation > class-I alpha-mannosidase I (2):
- FvH4_4g07060
- FvH4_6g37151

Protein modification > glycosylation > N-linked glycosylation > complex N-glycan maturation > class-II alpha-mannosidase II (1):
FvH4_6g49910

Protein modification > glycosylation > N-linked glycosylation > complex N-glycan maturation > N-acetylglucosamine transferase (GnT-I) (1):
- FvH4_2g16770

Protein modification > glycosylation > N-linked glycosylation > complex N-glycan maturation > N-acetylglucosaminyltransferase (GnT-II) (1):
- FvH4_6g40640

Protein modification > glycosylation > N-linked glycosylation > complex N-glycan maturation > beta-1,2-xylosyltransferase (2):
- FvH4_3g23790
- FvH4_3g12320

Protein modification > glycosylation > N-linked glycosylation > complex N-glycan maturation > alpha-1,3-fucosyltransferase (1):
FvH4_2g05930

Protein modification > glycosylation > N-linked glycosylation > complex N-glycan maturation > beta-1,3-galactosyltransferase (1):
FvH4_4g31270
